# Thiamine metabolism - Chryseobacterium joostei
KEGG pathway cjt00730
Organism: Chryseobacterium joostei (Prokaryotes > Bacteria > Bacteroidota > Chryseobacterium)
Projected from a reference pathway through KEGG orthologs, so not all of it need apply to this organism.
Class: Metabolism > Metabolism of cofactors and vitamins

Thiamine biosynthesis, prokaryotes, AIR (+ DXP/tyrosine) => TMP/TPP (module M00127, partly present)
1) Sulfur-carrier protein => Adenylyl-[sulfur-carrier protein]. Reaction R07459. No gene is listed for this step.
2) Adenylyl-[sulfur-carrier protein] => Thiocarboxy-[sulfur-carrier protein]. Reaction R07461. No gene is listed for this step.
3) New starting compound: L-Tyrosine => Iminoglycine. L-Tyrosine + S-Adenosyl-L-methionine + Reduced acceptor <=> Iminoglycine + 4-Cresol + 5'-Deoxyadenosine + L-Methionine + Acceptor (R10246, EC 4.1.99.19). Catalysed by 2-iminoacetate synthase: thiH (EG359_13375).
4) 1-Deoxy-D-xylulose 5-phosphate + Iminoglycine + Thiocarboxy-[sulfur-carrier protein] => 2-[(2R,5Z)-2-Carboxy-4-methylthiazol-5(2H)-ylidene]ethyl phosphate. 1-Deoxy-D-xylulose 5-phosphate + Iminoglycine + Thiocarboxy-[sulfur-carrier protein] <=> 2-[(2R,5Z)-2-Carboxy-4-methylthiazol-5(2H)-ylidene]ethyl phosphate + Sulfur-carrier protein + 2 H2O (R10247, EC 2.8.1.10). Catalysed by thiazole synthase: EG359_13380.
5) 2-[(2R,5Z)-2-Carboxy-4-methylthiazol-5(2H)-ylidene]ethyl phosphate => 2-(2-Carboxy-4-methylthiazol-5-yl)ethyl phosphate. Reaction R09977. No gene is listed for this step.
6) New starting compound: Aminoimidazole ribotide => 4-Amino-2-methyl-5-(phosphooxymethyl)pyrimidine. Aminoimidazole ribotide + S-Adenosyl-L-methionine <=> 4-Amino-2-methyl-5-(phosphooxymethyl)pyrimidine + 5'-Deoxyadenosine + L-Methionine + Formate + CO (R03472, EC 4.1.99.17). Catalysed by phosphomethylpyrimidine synthase: thiC (EG359_13400).
7) 4-Amino-2-methyl-5-(phosphooxymethyl)pyrimidine => 4-Amino-5-hydroxymethyl-2-methylpyrimidine diphosphate. ATP + 4-Amino-2-methyl-5-(phosphooxymethyl)pyrimidine <=> ADP + 4-Amino-5-hydroxymethyl-2-methylpyrimidine diphosphate (R04509, EC 2.7.4.7). Catalysed by hydroxymethylpyrimidine/phosphomethylpyrimidine kinase: EG359_13390.
8) 4-Amino-5-hydroxymethyl-2-methylpyrimidine diphosphate + 2-(2-Carboxy-4-methylthiazol-5-yl)ethyl phosphate => Thiamin monophosphate. 4-Amino-5-hydroxymethyl-2-methylpyrimidine diphosphate + 2-(2-Carboxy-4-methylthiazol-5-yl)ethyl phosphate <=> Thiamin monophosphate + Diphosphate + CO2 (R10712, EC 2.5.1.3). Catalysed by thiamine-phosphate pyrophosphorylase: EG359_13385, EG359_13395.
9) Thiamin monophosphate => Thiamin diphosphate. ATP + Thiamin monophosphate <=> ADP + Thiamin diphosphate (R00617, EC 2.7.4.16). Catalysed by thiamine-monophosphate kinase: thiL (EG359_15100).

Thiamine salvage pathway, HMP/HET => TMP (module M00899, partly present)
1) 5-(2-Hydroxyethyl)-4-methylthiazole => 4-Methyl-5-(2-phosphooxyethyl)thiazole. Reaction R04448. No gene is listed for this step.
2) New starting compound: 4-Amino-5-hydroxymethyl-2-methylpyrimidine => 4-Amino-2-methyl-5-(phosphooxymethyl)pyrimidine. ATP + 4-Amino-5-hydroxymethyl-2-methylpyrimidine <=> ADP + 4-Amino-2-methyl-5-(phosphooxymethyl)pyrimidine (R03471, EC 2.7.1.49). Catalysed by hydroxymethylpyrimidine/phosphomethylpyrimidine kinase: EG359_13390.
3) 4-Amino-2-methyl-5-(phosphooxymethyl)pyrimidine => 4-Amino-5-hydroxymethyl-2-methylpyrimidine diphosphate. Reaction R04509 (EG359_13390), as in step 7 of module M00127.
4) 4-Amino-5-hydroxymethyl-2-methylpyrimidine diphosphate + 4-Methyl-5-(2-phosphooxyethyl)thiazole => Thiamin monophosphate. 4-Amino-5-hydroxymethyl-2-methylpyrimidine diphosphate + 4-Methyl-5-(2-phosphooxyethyl)thiazole <=> Diphosphate + Thiamin monophosphate (R03223, EC 2.5.1.3). Catalysed by thiamine-phosphate pyrophosphorylase: EG359_13385, EG359_13395.

Further reactions
- Thiamin monophosphate => Thiamine. Thiamin monophosphate + H2O <=> Thiamine + Orthophosphate (R02135, EC 3.1.3.1, 3.1.3.100). Catalysed by alkaline phosphatase: EG359_03480, EG359_12790; ribosome biogenesis GTPase / thiamine phosphate phosphatase: rsgA (EG359_01255).
- Thiamine => Thiamin diphosphate. ATP + Thiamine <=> AMP + Thiamin diphosphate (R00619, EC 2.7.6.2). Catalysed by thiamine pyrophosphokinase: EG359_09195.
- Thiamin diphosphate => Thiamin monophosphate. Thiamin diphosphate + H2O <=> Thiamin monophosphate + Orthophosphate (R00615, EC 3.6.1.-). Catalysed by ribosome biogenesis GTPase / thiamine phosphate phosphatase: rsgA.
- Thiamin diphosphate => Thiamin triphosphate. Thiamin diphosphate + ADP <=> Thiamin triphosphate + AMP (R11319, EC 2.7.4.3). Catalysed by adenylate kinase: EG359_20320.
- [Enzyme]-cysteine + L-Cysteine => [Enzyme]-S-sulfanylcysteine. [Enzyme]-cysteine + L-Cysteine <=> [Enzyme]-S-sulfanylcysteine + L-Alanine (R07460, EC 2.8.1.7). Catalysed by cysteine desulfurase: EG359_20430.
